Organism: Halomonas elongata DSM 2581, genome GCF_000196875.2 (Gammaproteobacteria); 22 of 26 orthologous groups of one pathway present.

- AlaS, Alanyl-tRNA synthetase (COG0013; EC 6.1.1.7): HELO_RS15035 (WP_013333499.1, 868 aa)
- ArgS, Arginyl-tRNA synthetase (COG0018; EC 6.1.1.19): HELO_RS15150 (WP_013333522.1, 561 aa)
- AspS, Aspartyl-tRNA synthetase (COG0173; EC 6.1.1.12): HELO_RS08535 (WP_013332314.1, 593 aa)
- CysS, Cysteinyl-tRNA synthetase (COG0215; EC 6.1.1.16): HELO_RS07435 (WP_013332113.1, 467 aa)
- GatA, Asp-tRNAAsn/Glu-tRNAGln amidotransferase A subunit or related amidase (COG0154; EC 6.3.5.7): HELO_RS04915 (WP_013331664.1, 486 aa), HELO_RS10785 (WP_013332703.1, 465 aa), HELO_RS16885 (WP_198410713.1, 477 aa)
- GatB, Asp-tRNAAsn/Glu-tRNAGln amidotransferase B subunit (COG0064): HELO_RS04910 (WP_013331663.1, 484 aa)
- GatC, Asp-tRNAAsn/Glu-tRNAGln amidotransferase C subunit (COG0721): HELO_RS04920 (WP_013331665.1, 95 aa)
- GlyS, Glycyl-tRNA synthetase beta subunit (COG0751; EC 6.1.1.14): HELO_RS00045 (WP_041602293.1, 688 aa)
- GlyQ, Glycyl-tRNA synthetase alpha subunit (COG0752; EC 6.1.1.14): HELO_RS00050 (WP_041601814.1, 320 aa)
- HisS, Histidyl-tRNA synthetase (COG0124; EC 6.1.1.21): HELO_RS02040 (WP_013331141.1, 428 aa)
- IleS, Isoleucyl-tRNA synthetase (COG0060; EC 6.1.1.5): HELO_RS01655 (WP_041601840.1, 952 aa)
- LeuS, Leucyl-tRNA synthetase (COG0495; EC 6.1.1.4): HELO_RS06715 (WP_013331983.1, 860 aa)
- LysU, Lysyl-tRNA synthetase (class II) (COG1190; EC 6.1.1.6): HELO_RS15535 (WP_013333599.1, 517 aa)
- MetG, Methionyl-tRNA synthetase (COG0143; EC 6.1.1.10): HELO_RS09525 (WP_013332484.1, 678 aa)
- PheS, Phenylalanyl-tRNA synthetase alpha subunit (COG0016; EC 6.1.1.20): HELO_RS08330 (WP_013332274.1, 339 aa)
- PheT, Phenylalanyl-tRNA synthetase beta subunit (COG0072; EC 6.1.1.20): HELO_RS08335 (WP_013332275.1, 792 aa)
- ProS, Prolyl-tRNA synthetase (COG0442; EC 6.1.1.15): HELO_RS07175 (WP_013332063.1, 573 aa)
- SerS, Seryl-tRNA synthetase (COG0172; EC 6.1.1.11): HELO_RS13070 (WP_041602610.1, 426 aa)
- TrpS, Tryptophanyl-tRNA synthetase (COG0180; EC 6.1.1.2): HELO_RS15410 (WP_041602188.1, 341 aa)
- TyrS, Tyrosyl-tRNA synthetase (COG0162; EC 6.1.1.1): HELO_RS17085 (WP_013333865.1, 399 aa)
- ThrS, Threonyl-tRNA synthetase (COG0441; EC 6.1.1.3): HELO_RS08310 (WP_013332270.1, 632 aa)
- ValS, Valyl-tRNA synthetase (COG0525; EC 6.1.1.9): HELO_RS01870 (WP_013331109.1, 948 aa)
Not found in this genome: AsnS (COG0017), GRS1 (COG0423), LysS (COG1384), SepRS (COG2024)

Pathway or system: Aminoacyl-tRNA synthetases.
